Organism: Homo sapiens
Modification: phosphorylation
Evidence: text mining, prediction, high-throughput screens or automatic expansion of pathway diagrams; not curated as such by hand; the effect may be indirect

Proteins and sites reported downstream:
NOS3: Ser1177 [REACH, Sparser; PMID 20170632, 21514279, 25766303]

Upstream protein: ITLN1
Protein name: Intelectin-1